ascorbate glutathione cycle

Organism: Zea mays NC350
Source: MaizeGDB_E2P2_NC350 E2P2 pathway table (computationally predicted pathway/genome database)

Identifier: PWY-2261
Synonyms: hydrogen peroxide detoxification
Pathway class: Reactive Oxygen Species Degradation
Evidence in the reference record: computational

Summary (from the reference record of this pathway):
Many metabolic processes, including respiration, photosynthetic electron transport and oxidation of glycolate in photorespiration, generate active oxygen species such as singleton oxygen and hydrogen peroxide. The toxic singleton oxygen and hydrogen peroxide can damage membrane lipids and certain enzymes and thus interrupt the cell function. The ascorbate-glutathione cycle scavenges hydrogen peroxide. In this cycle, ascorbate and glutathione are not consumed. They transfer reducing power from NADPH and reduce hydrogen peroxide to H2O. Hydrogen peroxide is reduced to H2O by ascorbate peroxidase using ascorbate, which generates monodehydroascorbate. Monodehydroascorbate is a radical. It can be reduced to ascorbate by monodehydroascorbate reductase. If not reduced rapidly, monodehydroascorbate is disproportionated into ascorbate and dehydroascorbate. Dehydroascorbate is reduced to ascorbate by dehydroascorbate reductase using reduced glutathione as the reducing agent. Oxidized glutathione is in-turn reduced by glutathione reductase using NADPH. The ascorbate-glutathione cycle presents in at least four different subcellular locations including the cytosol, chloroplast, mitochondrion and peroxisome. Studies of the Arabidopsis enzymes of the pathway show that the same set of enzymes, including ascorbate peroxidase, monodehydroascorbate reductase and glutathione reductase, are dual targeted to chloroplast and mitochondrion[PMID 12954611].

Reaction steps:
1. dehydroascorbate + 2 glutathione => L-ascorbate + glutathione disulfide (EC 1.8.5.1; 1.8.5.1-RXN)
   enzyme: glutathione dehydrogenase (ascorbate), encoded by Zm00036ab025220, Zm00036ab097350, Zm00036ab123970, Zm00036ab161520, Zm00036ab167750, Zm00036ab170470, Zm00036ab274610, Zm00036ab288580, Zm00036ab293110, Zm00036ab348040, Zm00036ab365580, Zm00036ab366760, Zm00036ab404610, Zm00036ab422740, Zm00036ab422780
   follows step 4
2. 2 L-ascorbate + hydrogen peroxide + 2 H+ => 2 monodehydroascorbate radical + 2 H2O (EC 1.11.1.11; RXN-3521)
   no enzyme is linked to this step in the database
   follows step 3
3. H+ + 2 monodehydroascorbate radical + NADPH => 2 L-ascorbate + NADP+ + 2 H+ (EC 1.6.5; RXN-3522)
   no enzyme is linked to this step in the database
4. 2 monodehydroascorbate radical => L-ascorbate + dehydroascorbate + 2 H+ (RXN-3523; spontaneous)
   follows step 2

Genes (15): Zm00036ab025220, Zm00036ab097350, Zm00036ab123970, Zm00036ab161520, Zm00036ab167750, Zm00036ab170470, Zm00036ab274610, Zm00036ab288580, Zm00036ab293110, Zm00036ab348040, Zm00036ab365580, Zm00036ab366760, Zm00036ab404610, Zm00036ab422740, Zm00036ab422780
